AMP biosynthesis via de novo pathway in Photobacterium proteolyticum

Class: Purine metabolism. Proteins placed by automatic annotation (unreviewed entries).

Sub-pathway: AMP from IMP
Step 1 of 2: adenylosuccinate synthase (EC 6.3.4.4). Genes: purA (BIT28_16295, A0A1Q9G7H8), purA (BIT28_01900, A0A1Q9GVC7)
  IMP + L-aspartate + GTP = N(6)-(1,2-dicarboxyethyl)-AMP + GDP + phosphate + 2 H(+) [RHEA:15753]
Step 2 of 2: adenylosuccinate lyase (EC 4.3.2.2). Genes: BIT28_09730 (A0A1Q9GL49)
  (2S)-2-[5-amino-1-(5-phospho-beta-D-ribosyl)imidazole-4-carboxamido]succinate = 5-amino-1-(5-phospho-beta-D-ribosyl)imidazole-4-carboxamide + fumarate [RHEA:23920]
  N(6)-(1,2-dicarboxyethyl)-AMP = fumarate + AMP [RHEA:16853]
